AMP biosynthesis via de novo pathway in Vigna radiata var. radiata

Class: Purine metabolism. Proteins placed by automatic annotation (unreviewed entries).

Sub-pathway: AMP from IMP
Step 1 of 2: adenylosuccinate synthase (EC 6.3.4.4). Genes: LOC106757967 (A0A1S3TRC7)
  IMP + L-aspartate + GTP = N(6)-(1,2-dicarboxyethyl)-AMP + GDP + phosphate + 2 H(+) [RHEA:15753]
Step 2 of 2: adenylosuccinate lyase (EC 4.3.2.2). Genes: LOC106762924 (A0A1S3U941)
  N(6)-(1,2-dicarboxyethyl)-AMP = fumarate + AMP [RHEA:16853]
  (2S)-2-[5-amino-1-(5-phospho-beta-D-ribosyl)imidazole-4-carboxamido]succinate = 5-amino-1-(5-phospho-beta-D-ribosyl)imidazole-4-carboxamide + fumarate [RHEA:23920]
Step 2 of 2: adenylosuccinate lyase (EC 4.3.2.2). Genes: LOC106764342 (A0A1S3UDT7)
  (2S)-2-[5-amino-1-(5-phospho-beta-D-ribosyl)imidazole-4-carboxamido]succinate = 5-amino-1-(5-phospho-beta-D-ribosyl)imidazole-4-carboxamide + fumarate [RHEA:23920]
  N(6)-(1,2-dicarboxyethyl)-AMP = fumarate + AMP [RHEA:16853]
